Protein biosynthesis > ribosome biogenesis > small ribosomal subunit (SSU) > SSU proteome > component eS1
Arabidopsis thaliana, MapMan bin assignment (MapMan store resource 532)

Identifier: 17.1.3.1.1
Parent bin: Protein biosynthesis > ribosome biogenesis > small ribosomal subunit (SSU) > SSU proteome

Genes assigned to this bin (2):
- AT3G04840 (Ribosomal protein S3Ae)
- AT4G34670 (Ribosomal protein S3Ae)
